Organism: Tripterygium wilfordii
Source: MapMan bin assignment (PLAZA 5.0)

Genes assigned to this bin (1):
- TWI73G0391

MapMan bin: Lipid metabolism > lipid degradation > fatty acid degradation > glyoxylate cycle > acetate-malate shunt > peroxisomal acetyl-CoA synthetase (ACN/BZU)
Identifier: 5.7.3.6.6.1
Parent bin: Lipid metabolism > lipid degradation > fatty acid degradation > glyoxylate cycle > acetate-malate shunt
